# Naphthalene degradation - Corynebacterium qintianiae
KEGG pathway cqn00626
Organism: Corynebacterium qintianiae (Prokaryotes > Bacteria > Actinomycetota > Corynebacterium)
Derived from the reference map by orthology, which does not show that the pathway is active here.
Class: Metabolism > Xenobiotics biodegradation and metabolism

Reactions:
* 1-Hydroxymethylnaphthalene => 1-Naphthaldehyde. 1-Hydroxymethylnaphthalene + NAD+ <=> 1-Naphthaldehyde + NADH + H+ (R06917, EC 1.1.1.1). Catalysed by alcohol dehydrogenase, propanol-preferring: G7Y29_10295.
* (2-Naphthyl)methanol => 2-Naphthaldehyde. (2-Naphthyl)methanol + NAD+ <=> 2-Naphthaldehyde + NADH + H+ (R06927, EC 1.1.1.1). Catalysed by alcohol dehydrogenase, propanol-preferring: G7Y29_10295.
